MapMan bin: Secondary metabolism > terpenoids > cycloartenol biosynthesis > squalene epoxidase
Species: Brassica napus
Database: MapMan bin assignment (PLAZA 5.0)
Identifier: 9.1.5.2
Parent bin: Secondary metabolism > terpenoids > cycloartenol biosynthesis

Genes assigned to this bin (20):
- A01p01290
- A02p40760
- A02p40770
- A02p40790
- A04p07850
- A04p17420
- A06p34980
- A06p34990
- A09p06590
- A09p18260
- C01p01450
- C02p60620
- C02p60680
- C04p41480
- C04p52170
- C07p43560
- C07p43570
- C08p42230
- C09p07360
- C09p22740
